One subsystem of AGORA2 Pseudomonas putida DLL E4, a genome-scale metabolic model of Pseudomonas putida DLL E4, version 2.01: 4 reactions and 20 genes.
Reactions are grouped by the subsystem they have in other AGORA2 strains.

1. Aminobutyraldehyde Dehydrogenase, EC 1.2.1.-, 1.2.1.19, 1.2.1.3
   4-Aminobutanal + Water + Nicotinamide adenine dinucleotide => 4-Aminobutanoate + 2 proton + Nicotinamide adenine dinucleotide - reduced  (cytoplasm)
   Genes: Pseudomonas_putida_DLL_E4__.RAST.CDS.3584 or Pseudomonas_putida_DLL_E4__.RAST.CDS.739 or Pseudomonas_putida_DLL_E4__.RAST.CDS.6016 or Pseudomonas_putida_DLL_E4__.RAST.CDS.3791 or Pseudomonas_putida_DLL_E4__.RAST.CDS.566 or Pseudomonas_putida_DLL_E4__.RAST.CDS.2495 or Pseudomonas_putida_DLL_E4__.RAST.CDS.2766 or Pseudomonas_putida_DLL_E4__.RAST.CDS.5644 or Pseudomonas_putida_DLL_E4__.RAST.CDS.3636 or Pseudomonas_putida_DLL_E4__.RAST.CDS.3370 or Pseudomonas_putida_DLL_E4__.RAST.CDS.3769 or Pseudomonas_putida_DLL_E4__.RAST.CDS.2586 or Pseudomonas_putida_DLL_E4__.RAST.CDS.2604 or Pseudomonas_putida_DLL_E4__.RAST.CDS.1474 or Pseudomonas_putida_DLL_E4__.RAST.CDS.1124

2. 4-Aminobutyraldehyde:nad[c]+ oxidoreductase, EC 1.2.1.3
   4-Aminobutanal + Water + Nicotinamide adenine dinucleotide phosphate <=> 4-Aminobutanoate + 2 proton + Nicotinamide adenine dinucleotide phosphate - reduced  (cytoplasm)
   Genes: Pseudomonas_putida_DLL_E4__.RAST.CDS.3791 or Pseudomonas_putida_DLL_E4__.RAST.CDS.739 or Pseudomonas_putida_DLL_E4__.RAST.CDS.6016 or Pseudomonas_putida_DLL_E4__.RAST.CDS.3584 or Pseudomonas_putida_DLL_E4__.RAST.CDS.566 or Pseudomonas_putida_DLL_E4__.RAST.CDS.2766 or Pseudomonas_putida_DLL_E4__.RAST.CDS.2495 or Pseudomonas_putida_DLL_E4__.RAST.CDS.3636 or Pseudomonas_putida_DLL_E4__.RAST.CDS.5644 or Pseudomonas_putida_DLL_E4__.RAST.CDS.2586 or Pseudomonas_putida_DLL_E4__.RAST.CDS.2604 or Pseudomonas_putida_DLL_E4__.RAST.CDS.3769 or Pseudomonas_putida_DLL_E4__.RAST.CDS.3370

3. Beta-Aminopropion Aldehyde:NAD+ Oxidoreductase
   beta-Aminopropion aldehyde + Water + Nicotinamide adenine dinucleotide => beta-alanine + 2 proton + Nicotinamide adenine dinucleotide - reduced  (cytoplasm)
   Genes: Pseudomonas_putida_DLL_E4__.RAST.CDS.2586 or Pseudomonas_putida_DLL_E4__.RAST.CDS.2604 or Pseudomonas_putida_DLL_E4__.RAST.CDS.3769 or Pseudomonas_putida_DLL_E4__.RAST.CDS.3370 or Pseudomonas_putida_DLL_E4__.RAST.CDS.5644 or Pseudomonas_putida_DLL_E4__.RAST.CDS.3636 or Pseudomonas_putida_DLL_E4__.RAST.CDS.2766 or Pseudomonas_putida_DLL_E4__.RAST.CDS.566 or Pseudomonas_putida_DLL_E4__.RAST.CDS.2495 or Pseudomonas_putida_DLL_E4__.RAST.CDS.3791 or Pseudomonas_putida_DLL_E4__.RAST.CDS.739 or Pseudomonas_putida_DLL_E4__.RAST.CDS.6016 or Pseudomonas_putida_DLL_E4__.RAST.CDS.3584

4. B-alanine-pyruvate aminotransferase, EC 2.6.1.18
   beta-alanine + Pyruvate <=> L-alanine + 3-oxopropanoate  (cytoplasm)
   Genes: Pseudomonas_putida_DLL_E4__.RAST.CDS.623 or Pseudomonas_putida_DLL_E4__.RAST.CDS.5718 or Pseudomonas_putida_DLL_E4__.RAST.CDS.2553 or Pseudomonas_putida_DLL_E4__.RAST.CDS.2494 or Pseudomonas_putida_DLL_E4__.RAST.CDS.2793

Subsystem: Beta-alanine metabolism